Organism: Roseivivax halodurans JCM 10272. Proteins placed by automatic annotation (unreviewed entries).

Sub-pathway: S-adenosyl-L-methionine from L-methionine
Step 1 of 1: methionine adenosyltransferase (EC 2.5.1.6). Genes: metK (OCH239_04430, X7EDY7), metK (OCH239_20670, X7EI07)
  L-methionine + ATP + H2O = S-adenosyl-L-methionine + phosphate + diphosphate [RHEA:21080]

Pathway: S-adenosyl-L-methionine biosynthesis (amino-acid biosynthesis) in Roseivivax halodurans JCM 10272.
